Organism: Actinoplanes philippinensis. Proteins placed by automatic annotation (unreviewed entries).

Sub-pathway: D-glyceraldehyde 3-phosphate and acetaldehyde from 2-deoxy-alpha-D-ribose 1-phosphate
Step 2 of 2: deoxyribose-phosphate aldolase (EC 4.1.2.4). Genes: deoC (SAMN05421541_101613, A0A1I2AE89)
  2-deoxy-D-ribose 5-phosphate = D-glyceraldehyde 3-phosphate + acetaldehyde [RHEA:12821]

Pathway: 2-deoxy-D-ribose 1-phosphate degradation (carbohydrate degradation) in Actinoplanes philippinensis.
